# Protein homeostasis > ubiquitin-proteasome system > 26S proteasome > regulation > assembly quality control factor (ECM29)

Organism: Physcomitrium patens
Source: MapMan bin assignment (MapMan store resource 542)

Genes assigned to this bin (1):
- pp3c1_28010v3.1

Identifier: 19.2.5.3.2
Parent bin: Protein homeostasis > ubiquitin-proteasome system > 26S proteasome > regulation
